# maker-scaffold06655-augustus-gene-0.12 targets (part 2 of 2)

Organism: Castanea mollissima
Source: PlantRegMap

Genes with the motif in their promoter, continued:
g9207, g9212, g9241, g9245, g9256, g9258, g929, g9365, g9379, g938, g9496, g958, g9582, g9644, g9648, g966, g9688, g97, g9746, g9760, g9800, g9835, g9872, g9916, g9925,
g993, maker-scaffold00011-augustus-gene-2.42, maker-scaffold00013-snap-gene-1.58, maker-scaffold00014-augustus-gene-2.30, maker-scaffold00014-snap-gene-1.48, maker-scaffold00033-augustus-gene-1.32, maker-scaffold00034-augustus-gene-2.7, maker-scaffold00069-snap-gene-1.70, maker-scaffold00076-augustus-gene-1.49, maker-scaffold00082-snap-gene-1.40, maker-scaffold00094-snap-gene-0.28, maker-scaffold00095-augustus-gene-1.50, maker-scaffold00096-snap-gene-1.48, maker-scaffold00097-augustus-gene-0.32, maker-scaffold00102-augustus-gene-1.24, maker-scaffold00120-snap-gene-0.27, maker-scaffold00124-snap-gene-0.32, maker-scaffold00125-snap-gene-0.40, maker-scaffold00126-augustus-gene-1.23, maker-scaffold00130-augustus-gene-0.27, maker-scaffold00133-snap-gene-1.27, maker-scaffold00133-snap-gene-1.31, maker-scaffold00134-snap-gene-0.41, maker-scaffold00135-snap-gene-1.38, maker-scaffold00136-augustus-gene-0.32,
maker-scaffold00145-augustus-gene-1.20, maker-scaffold00146-augustus-gene-1.15, maker-scaffold00167-snap-gene-1.33, maker-scaffold00181-augustus-gene-0.32, maker-scaffold00194-snap-gene-0.39, maker-scaffold00198-snap-gene-1.28, maker-scaffold00199-augustus-gene-1.19, maker-scaffold00200-snap-gene-0.54, maker-scaffold00210-snap-gene-0.26, maker-scaffold00213-snap-gene-1.25, maker-scaffold00214-augustus-gene-0.37, maker-scaffold00217-augustus-gene-0.31, maker-scaffold00219-augustus-gene-1.12, maker-scaffold00229-snap-gene-1.27, maker-scaffold00245-augustus-gene-0.23, maker-scaffold00248-snap-gene-0.30, maker-scaffold00253-snap-gene-0.45, maker-scaffold00255-snap-gene-0.44, maker-scaffold00269-snap-gene-0.33, maker-scaffold00276-augustus-gene-0.41, maker-scaffold00278-snap-gene-0.38, maker-scaffold00293-snap-gene-0.38, maker-scaffold00341-augustus-gene-0.39, maker-scaffold00346-snap-gene-0.50, maker-scaffold00355-augustus-gene-0.29,
maker-scaffold00363-augustus-gene-1.10, maker-scaffold00370-augustus-gene-0.37, maker-scaffold00389-snap-gene-0.23, maker-scaffold00423-augustus-gene-0.25, maker-scaffold00424-augustus-gene-1.6, maker-scaffold00433-augustus-gene-0.37, maker-scaffold00436-augustus-gene-1.7, maker-scaffold00441-augustus-gene-0.40, maker-scaffold00458-augustus-gene-0.36, maker-scaffold00458-augustus-gene-0.38, maker-scaffold00458-augustus-gene-0.39, maker-scaffold00462-augustus-gene-1.14, maker-scaffold00475-snap-gene-0.48, maker-scaffold00517-snap-gene-0.36, maker-scaffold00522-snap-gene-0.44, maker-scaffold00531-snap-gene-1.17, maker-scaffold00534-augustus-gene-1.4, maker-scaffold00547-augustus-gene-1.23, maker-scaffold00553-snap-gene-0.49, maker-scaffold00567-snap-gene-0.50, maker-scaffold00581-snap-gene-1.18, maker-scaffold00613-augustus-gene-1.3, maker-scaffold00640-augustus-gene-0.46, maker-scaffold00652-snap-gene-0.43, maker-scaffold00662-snap-gene-0.37,
maker-scaffold00664-augustus-gene-0.30, maker-scaffold00668-snap-gene-0.46, maker-scaffold00669-augustus-gene-0.34, maker-scaffold00692-snap-gene-0.35, maker-scaffold00692-snap-gene-0.37, maker-scaffold00693-augustus-gene-0.22, maker-scaffold00698-snap-gene-0.37, maker-scaffold00708-augustus-gene-0.38, maker-scaffold00721-snap-gene-0.26, maker-scaffold00725-snap-gene-0.48, maker-scaffold00778-snap-gene-0.39, maker-scaffold00784-augustus-gene-0.32, maker-scaffold00791-snap-gene-0.38, maker-scaffold00793-snap-gene-0.26, maker-scaffold00803-augustus-gene-0.38, maker-scaffold00803-snap-gene-0.44, maker-scaffold00804-snap-gene-0.42, maker-scaffold00805-augustus-gene-0.57, maker-scaffold00806-snap-gene-0.58, maker-scaffold00816-augustus-gene-0.43, maker-scaffold00818-snap-gene-0.62, maker-scaffold00835-augustus-gene-0.38, maker-scaffold00836-snap-gene-0.30, maker-scaffold00852-augustus-gene-0.17, maker-scaffold00857-augustus-gene-0.43,
maker-scaffold00863-snap-gene-0.35, maker-scaffold00867-snap-gene-0.43, maker-scaffold00874-snap-gene-0.37, maker-scaffold00878-augustus-gene-0.35, maker-scaffold00881-augustus-gene-0.31, maker-scaffold00937-snap-gene-0.31, maker-scaffold00940-augustus-gene-0.40, maker-scaffold00952-augustus-gene-0.50, maker-scaffold00960-snap-gene-0.43, maker-scaffold00962-snap-gene-0.44, maker-scaffold00980-snap-gene-0.41, maker-scaffold01004-augustus-gene-0.36, maker-scaffold01004-augustus-gene-0.39, maker-scaffold01008-augustus-gene-0.43, maker-scaffold01040-augustus-gene-0.24, maker-scaffold01049-augustus-gene-0.35, maker-scaffold01049-augustus-gene-0.41, maker-scaffold01051-snap-gene-0.43, maker-scaffold01052-snap-gene-0.32, maker-scaffold01064-snap-gene-0.50, maker-scaffold01068-augustus-gene-0.35, maker-scaffold01085-snap-gene-0.50, maker-scaffold01090-snap-gene-0.40, maker-scaffold01097-snap-gene-0.42, maker-scaffold01116-augustus-gene-0.33,
maker-scaffold01151-augustus-gene-0.29, maker-scaffold01173-augustus-gene-0.24, maker-scaffold01176-snap-gene-0.40, maker-scaffold01180-snap-gene-0.38, maker-scaffold01189-augustus-gene-0.30, maker-scaffold01216-snap-gene-0.33, maker-scaffold01218-augustus-gene-0.43, maker-scaffold01231-augustus-gene-0.22, maker-scaffold01235-snap-gene-0.25, maker-scaffold01255-snap-gene-0.33, maker-scaffold01287-augustus-gene-0.30, maker-scaffold01288-snap-gene-0.34, maker-scaffold01291-snap-gene-0.30, maker-scaffold01318-augustus-gene-0.34, maker-scaffold01318-snap-gene-0.38, maker-scaffold01325-snap-gene-0.37, maker-scaffold01330-snap-gene-0.38, maker-scaffold01331-augustus-gene-0.27, maker-scaffold01350-augustus-gene-0.28, maker-scaffold01380-snap-gene-0.37, maker-scaffold01409-augustus-gene-0.40, maker-scaffold01414-snap-gene-0.33, maker-scaffold01442-augustus-gene-0.27, maker-scaffold01448-snap-gene-0.26, maker-scaffold01462-augustus-gene-0.32,
maker-scaffold01470-augustus-gene-0.25, maker-scaffold01495-snap-gene-0.39, maker-scaffold01502-snap-gene-0.34, maker-scaffold01572-augustus-gene-0.32, maker-scaffold01580-snap-gene-0.34, maker-scaffold01611-augustus-gene-0.30, maker-scaffold01628-snap-gene-0.28, maker-scaffold01641-augustus-gene-0.28, maker-scaffold01642-snap-gene-0.40, maker-scaffold01651-augustus-gene-0.33, maker-scaffold01651-snap-gene-0.37, maker-scaffold01654-snap-gene-0.30, maker-scaffold01663-snap-gene-0.38, maker-scaffold01677-snap-gene-0.34, maker-scaffold01684-augustus-gene-0.31, maker-scaffold01687-snap-gene-0.27, maker-scaffold01706-snap-gene-0.37, maker-scaffold01735-augustus-gene-0.32, maker-scaffold01741-augustus-gene-0.21, maker-scaffold01755-snap-gene-0.22, maker-scaffold01777-snap-gene-0.36, maker-scaffold01809-augustus-gene-0.17, maker-scaffold01846-snap-gene-0.46, maker-scaffold01885-snap-gene-0.37, maker-scaffold01908-snap-gene-0.36,
maker-scaffold01911-snap-gene-0.31, maker-scaffold01929-augustus-gene-0.26, maker-scaffold01966-augustus-gene-0.32, maker-scaffold01970-snap-gene-0.41, maker-scaffold01984-snap-gene-0.30, maker-scaffold01997-snap-gene-0.21, maker-scaffold02002-augustus-gene-0.33, maker-scaffold02015-snap-gene-0.32, maker-scaffold02026-augustus-gene-0.19, maker-scaffold02033-snap-gene-0.28, maker-scaffold02061-augustus-gene-0.23, maker-scaffold02069-augustus-gene-0.15, maker-scaffold02075-snap-gene-0.26, maker-scaffold02077-snap-gene-0.44, maker-scaffold02099-augustus-gene-0.29, maker-scaffold02133-augustus-gene-0.28, maker-scaffold02143-snap-gene-0.29, maker-scaffold02146-snap-gene-0.27, maker-scaffold02222-snap-gene-0.23, maker-scaffold02235-augustus-gene-0.18, maker-scaffold02251-augustus-gene-0.25, maker-scaffold02256-augustus-gene-0.25, maker-scaffold02256-augustus-gene-0.27, maker-scaffold02285-augustus-gene-0.26, maker-scaffold02305-augustus-gene-0.36,
maker-scaffold02332-augustus-gene-0.30, maker-scaffold02335-snap-gene-0.32, maker-scaffold02372-augustus-gene-0.37, maker-scaffold02397-snap-gene-0.28, maker-scaffold02402-snap-gene-0.21, maker-scaffold02461-augustus-gene-0.19, maker-scaffold02498-snap-gene-0.25, maker-scaffold02503-snap-gene-0.15, maker-scaffold02520-snap-gene-0.24, maker-scaffold02535-snap-gene-0.28, maker-scaffold02549-snap-gene-0.31, maker-scaffold02578-augustus-gene-0.26, maker-scaffold02596-snap-gene-0.31, maker-scaffold02624-augustus-gene-0.16, maker-scaffold02639-snap-gene-0.15, maker-scaffold02659-augustus-gene-0.27, maker-scaffold02680-snap-gene-0.39, maker-scaffold02690-augustus-gene-0.15, maker-scaffold02695-augustus-gene-0.27, maker-scaffold02707-snap-gene-0.27, maker-scaffold02722-snap-gene-0.22, maker-scaffold02730-snap-gene-0.34, maker-scaffold02751-augustus-gene-0.20, maker-scaffold02794-augustus-gene-0.15, maker-scaffold02825-augustus-gene-0.31,
maker-scaffold02863-snap-gene-0.18, maker-scaffold02910-snap-gene-0.22, maker-scaffold02930-augustus-gene-0.12, maker-scaffold02953-augustus-gene-0.19, maker-scaffold02970-snap-gene-0.24, maker-scaffold02981-augustus-gene-0.21, maker-scaffold03003-augustus-gene-0.20, maker-scaffold03017-snap-gene-0.19, maker-scaffold03029-snap-gene-0.36, maker-scaffold03056-snap-gene-0.15, maker-scaffold03079-augustus-gene-0.21, maker-scaffold03090-snap-gene-0.27, maker-scaffold03099-augustus-gene-0.24, maker-scaffold03108-snap-gene-0.12, maker-scaffold03136-augustus-gene-0.28, maker-scaffold03161-snap-gene-0.20, maker-scaffold03189-augustus-gene-0.20, maker-scaffold03225-augustus-gene-0.17, maker-scaffold03254-augustus-gene-0.19, maker-scaffold03258-augustus-gene-0.20, maker-scaffold03292-augustus-gene-0.14, maker-scaffold03323-augustus-gene-0.20, maker-scaffold03327-snap-gene-0.28, maker-scaffold03331-augustus-gene-0.18, maker-scaffold03387-snap-gene-0.21,
maker-scaffold03397-augustus-gene-0.19, maker-scaffold03409-augustus-gene-0.16, maker-scaffold03409-snap-gene-0.17, maker-scaffold03473-snap-gene-0.23, maker-scaffold03486-augustus-gene-0.14, maker-scaffold03551-augustus-gene-0.12, maker-scaffold03577-snap-gene-0.25, maker-scaffold03641-augustus-gene-0.10, maker-scaffold03649-augustus-gene-0.17, maker-scaffold03662-snap-gene-0.18, maker-scaffold03675-snap-gene-0.22, maker-scaffold03702-augustus-gene-0.17, maker-scaffold03730-augustus-gene-0.11, maker-scaffold03761-snap-gene-0.21, maker-scaffold03814-augustus-gene-0.23, maker-scaffold03826-snap-gene-0.29, maker-scaffold03827-augustus-gene-0.19, maker-scaffold03831-augustus-gene-0.17, maker-scaffold03856-augustus-gene-0.24, maker-scaffold03865-snap-gene-0.18, maker-scaffold03896-augustus-gene-0.16, maker-scaffold03906-snap-gene-0.17, maker-scaffold03931-augustus-gene-0.14, maker-scaffold04079-snap-gene-0.21, maker-scaffold04088-augustus-gene-0.14,
maker-scaffold04215-augustus-gene-0.14, maker-scaffold04215-augustus-gene-0.15, maker-scaffold04226-snap-gene-0.28, maker-scaffold04250-snap-gene-0.26, maker-scaffold04261-snap-gene-0.12, maker-scaffold04318-snap-gene-0.17, maker-scaffold04333-augustus-gene-0.14, maker-scaffold04359-augustus-gene-0.11, maker-scaffold04385-augustus-gene-0.24, maker-scaffold04403-snap-gene-0.24, maker-scaffold04404-snap-gene-0.16, maker-scaffold04411-snap-gene-0.16, maker-scaffold04464-snap-gene-0.24, maker-scaffold04563-snap-gene-0.12, maker-scaffold04583-snap-gene-0.18, maker-scaffold04635-augustus-gene-0.15, maker-scaffold04639-snap-gene-0.15, maker-scaffold04673-snap-gene-0.16, maker-scaffold04680-snap-gene-0.23, maker-scaffold04740-augustus-gene-0.16, maker-scaffold04748-snap-gene-0.25, maker-scaffold04754-augustus-gene-0.13, maker-scaffold04757-snap-gene-0.19, maker-scaffold04774-augustus-gene-0.9, maker-scaffold04815-augustus-gene-0.11,
maker-scaffold04821-snap-gene-0.21, maker-scaffold04863-snap-gene-0.20, maker-scaffold04876-snap-gene-0.26, maker-scaffold04969-snap-gene-0.19, maker-scaffold04977-snap-gene-0.17, maker-scaffold05017-augustus-gene-0.14, maker-scaffold05046-snap-gene-0.12, maker-scaffold05053-augustus-gene-0.11, maker-scaffold05065-snap-gene-0.13, maker-scaffold05105-augustus-gene-0.14, maker-scaffold05171-augustus-gene-0.16, maker-scaffold05253-snap-gene-0.15, maker-scaffold05298-snap-gene-0.18, maker-scaffold05335-augustus-gene-0.14, maker-scaffold05366-snap-gene-0.14, maker-scaffold05398-augustus-gene-0.18, maker-scaffold05403-augustus-gene-0.16, maker-scaffold05403-snap-gene-0.22, maker-scaffold05421-snap-gene-0.17, maker-scaffold05464-augustus-gene-0.18, maker-scaffold05526-augustus-gene-0.18, maker-scaffold05532-augustus-gene-0.12, maker-scaffold05577-augustus-gene-0.15, maker-scaffold05620-augustus-gene-0.22, maker-scaffold05628-snap-gene-0.17,
maker-scaffold05662-snap-gene-0.20, maker-scaffold05668-snap-gene-0.10, maker-scaffold05696-augustus-gene-0.20, maker-scaffold05702-augustus-gene-0.13, maker-scaffold05730-snap-gene-0.20, maker-scaffold05738-augustus-gene-0.11, maker-scaffold05751-snap-gene-0.14, maker-scaffold05754-snap-gene-0.15, maker-scaffold05774-augustus-gene-0.11, maker-scaffold05817-augustus-gene-0.16, maker-scaffold05821-augustus-gene-0.18, maker-scaffold05838-augustus-gene-0.3, maker-scaffold05870-snap-gene-0.14, maker-scaffold05893-snap-gene-0.17, maker-scaffold05969-snap-gene-0.12, maker-scaffold06000-augustus-gene-0.19, maker-scaffold06017-snap-gene-0.18, maker-scaffold06043-augustus-gene-0.13, maker-scaffold06057-snap-gene-0.13, maker-scaffold06103-snap-gene-0.14, maker-scaffold06107-augustus-gene-0.13, maker-scaffold06119-augustus-gene-0.15, maker-scaffold06138-augustus-gene-0.13, maker-scaffold06147-snap-gene-0.7, maker-scaffold06168-augustus-gene-0.19,
maker-scaffold06238-augustus-gene-0.9, maker-scaffold06274-augustus-gene-0.10, maker-scaffold06284-snap-gene-0.15, maker-scaffold06412-snap-gene-0.19, maker-scaffold06413-augustus-gene-0.8, maker-scaffold06419-augustus-gene-0.6, maker-scaffold06545-snap-gene-0.11, maker-scaffold06591-augustus-gene-0.9, maker-scaffold06665-augustus-gene-0.11, maker-scaffold06670-snap-gene-0.21, maker-scaffold06689-augustus-gene-0.13, maker-scaffold06745-snap-gene-0.16, maker-scaffold06751-snap-gene-0.11, maker-scaffold06773-augustus-gene-0.11, maker-scaffold06789-snap-gene-0.16, maker-scaffold06850-snap-gene-0.7, maker-scaffold06858-augustus-gene-0.6, maker-scaffold06870-augustus-gene-0.15, maker-scaffold06871-augustus-gene-0.21, maker-scaffold06874-snap-gene-0.7, maker-scaffold06891-augustus-gene-0.11, maker-scaffold06948-snap-gene-0.18, maker-scaffold06955-snap-gene-0.12, maker-scaffold07044-snap-gene-0.12, maker-scaffold07089-snap-gene-0.23,
maker-scaffold07129-snap-gene-0.11, maker-scaffold07155-snap-gene-0.14, maker-scaffold07167-augustus-gene-0.11, maker-scaffold07172-snap-gene-0.11, maker-scaffold07204-augustus-gene-0.5, maker-scaffold07276-snap-gene-0.6, maker-scaffold07286-snap-gene-0.7, maker-scaffold07295-augustus-gene-0.11, maker-scaffold07308-augustus-gene-0.9, maker-scaffold07566-snap-gene-0.15, maker-scaffold07582-augustus-gene-0.11, maker-scaffold07609-augustus-gene-0.7, maker-scaffold07623-snap-gene-0.11, maker-scaffold07671-augustus-gene-0.11, maker-scaffold07690-augustus-gene-0.25, maker-scaffold07754-augustus-gene-0.5, maker-scaffold07797-snap-gene-0.9, maker-scaffold07825-snap-gene-0.10, maker-scaffold07916-augustus-gene-0.8, maker-scaffold07986-snap-gene-0.4, maker-scaffold08003-augustus-gene-0.12, maker-scaffold08033-augustus-gene-0.19, maker-scaffold08041-snap-gene-0.7, maker-scaffold08177-augustus-gene-0.1, maker-scaffold08189-snap-gene-0.10,
maker-scaffold08260-snap-gene-0.17, maker-scaffold08266-augustus-gene-0.18, maker-scaffold08313-snap-gene-0.12, maker-scaffold08390-augustus-gene-0.8, maker-scaffold08451-snap-gene-0.12, maker-scaffold08605-augustus-gene-0.8, maker-scaffold08766-augustus-gene-0.12, maker-scaffold08774-snap-gene-0.6, maker-scaffold08879-snap-gene-0.14, maker-scaffold08904-augustus-gene-0.9, maker-scaffold08905-snap-gene-0.8, maker-scaffold09080-augustus-gene-0.4, maker-scaffold09110-augustus-gene-0.7, maker-scaffold09206-augustus-gene-0.19, maker-scaffold09377-snap-gene-0.9, maker-scaffold09424-augustus-gene-0.10, maker-scaffold09519-snap-gene-0.11, maker-scaffold09530-augustus-gene-0.9, maker-scaffold09547-snap-gene-0.11, maker-scaffold09552-snap-gene-0.11, maker-scaffold09625-augustus-gene-0.7, maker-scaffold09643-augustus-gene-0.18, maker-scaffold09724-snap-gene-0.7, maker-scaffold09760-augustus-gene-0.9, maker-scaffold09854-augustus-gene-0.9,
maker-scaffold09905-snap-gene-0.7, maker-scaffold09930-snap-gene-0.12, maker-scaffold09942-snap-gene-0.12, maker-scaffold10091-augustus-gene-0.5, maker-scaffold10151-snap-gene-0.6, maker-scaffold10210-snap-gene-0.8, maker-scaffold10228-snap-gene-0.6, maker-scaffold10314-snap-gene-0.14, maker-scaffold10342-snap-gene-0.8, maker-scaffold10447-augustus-gene-0.11, maker-scaffold10503-augustus-gene-0.11, maker-scaffold10531-snap-gene-0.8, maker-scaffold10546-snap-gene-0.12, maker-scaffold10602-augustus-gene-0.9, maker-scaffold10639-snap-gene-0.12, maker-scaffold10787-snap-gene-0.7, maker-scaffold10852-snap-gene-0.14, maker-scaffold10855-snap-gene-0.11, maker-scaffold10881-snap-gene-0.12, maker-scaffold10918-snap-gene-0.10, maker-scaffold10925-augustus-gene-0.5, maker-scaffold11061-augustus-gene-0.17, maker-scaffold11258-snap-gene-0.2, maker-scaffold11263-augustus-gene-0.3, maker-scaffold11314-augustus-gene-0.5,
maker-scaffold11347-augustus-gene-0.10, maker-scaffold11465-augustus-gene-0.13, maker-scaffold11570-augustus-gene-0.6, maker-scaffold11588-snap-gene-0.8, maker-scaffold11601-snap-gene-0.7, maker-scaffold11878-snap-gene-0.3, maker-scaffold11950-augustus-gene-0.8, maker-scaffold11976-augustus-gene-0.7, maker-scaffold12016-snap-gene-0.6, maker-scaffold12140-augustus-gene-0.4, maker-scaffold12205-snap-gene-0.7, maker-scaffold12290-augustus-gene-0.8, maker-scaffold12308-snap-gene-0.6, maker-scaffold12552-snap-gene-0.4, maker-scaffold12646-snap-gene-0.15, maker-scaffold12712-snap-gene-0.11, maker-scaffold12755-snap-gene-0.5, maker-scaffold12811-augustus-gene-0.4, maker-scaffold12846-snap-gene-0.6, maker-scaffold13214-augustus-gene-0.6, maker-scaffold13281-augustus-gene-0.7, maker-scaffold13724-snap-gene-0.4, maker-scaffold13789-snap-gene-0.7, maker-scaffold13815-augustus-gene-0.4, maker-scaffold13824-snap-gene-0.10,
maker-scaffold13903-snap-gene-0.7, maker-scaffold13960-augustus-gene-0.5, maker-scaffold13963-snap-gene-0.9, maker-scaffold14035-snap-gene-0.5, maker-scaffold14353-augustus-gene-0.7, maker-scaffold14398-augustus-gene-0.0, maker-scaffold14626-augustus-gene-0.5, maker-scaffold14636-augustus-gene-0.6, maker-scaffold14645-snap-gene-0.4, maker-scaffold14710-augustus-gene-0.6, maker-scaffold14802-snap-gene-0.6, maker-scaffold14803-snap-gene-0.3, maker-scaffold15261-snap-gene-0.11, maker-scaffold15270-augustus-gene-0.5, maker-scaffold15328-snap-gene-0.8, maker-scaffold15516-snap-gene-0.6, maker-scaffold15866-snap-gene-0.10, maker-scaffold15890-augustus-gene-0.3, maker-scaffold16205-snap-gene-0.2, maker-scaffold16294-snap-gene-0.11, maker-scaffold16573-snap-gene-0.4, maker-scaffold16586-augustus-gene-0.5, maker-scaffold16605-snap-gene-0.5, maker-scaffold16624-augustus-gene-0.3, maker-scaffold16690-augustus-gene-0.3,
maker-scaffold16704-snap-gene-0.5, maker-scaffold16754-augustus-gene-0.6, maker-scaffold16877-augustus-gene-0.5, maker-scaffold17003-augustus-gene-0.2, maker-scaffold17003-snap-gene-0.3, maker-scaffold17172-augustus-gene-0.8, maker-scaffold17183-augustus-gene-0.5, maker-scaffold17490-augustus-gene-0.2, maker-scaffold17763-snap-gene-0.3, maker-scaffold18017-snap-gene-0.4, maker-scaffold18128-augustus-gene-0.2, maker-scaffold18306-augustus-gene-0.4, maker-scaffold18333-augustus-gene-0.0, maker-scaffold18414-augustus-gene-0.5, maker-scaffold18467-augustus-gene-0.3, maker-scaffold18475-augustus-gene-0.2, maker-scaffold18696-snap-gene-0.4, maker-scaffold19182-snap-gene-0.6, maker-scaffold19249-snap-gene-0.4, maker-scaffold19446-augustus-gene-0.3, maker-scaffold19481-snap-gene-0.5, maker-scaffold19606-snap-gene-0.4, maker-scaffold19703-augustus-gene-0.4, maker-scaffold19714-augustus-gene-0.2, maker-scaffold19766-augustus-gene-0.4,
maker-scaffold19990-snap-gene-0.5, maker-scaffold20337-augustus-gene-0.1, maker-scaffold21263-augustus-gene-0.4, maker-scaffold21566-augustus-gene-0.4, maker-scaffold21625-snap-gene-0.5, maker-scaffold22128-snap-gene-0.3, maker-scaffold22168-snap-gene-0.3, maker-scaffold22360-augustus-gene-0.2, maker-scaffold22449-snap-gene-0.4, maker-scaffold22799-snap-gene-0.5, maker-scaffold22835-augustus-gene-0.2, maker-scaffold23310-snap-gene-0.6, maker-scaffold24784-snap-gene-0.3, maker-scaffold25179-snap-gene-0.6, maker-scaffold26165-snap-gene-0.3, maker-scaffold27522-augustus-gene-0.2, maker-scaffold27600-augustus-gene-0.4, maker-scaffold29951-snap-gene-0.3, maker-scaffold35420-snap-gene-0.1, maker-scaffold38325-augustus-gene-0.2, snap_masked-scaffold00030-abinit-gene-1.32, snap_masked-scaffold00129-abinit-gene-0.17, snap_masked-scaffold00298-abinit-gene-0.22, snap_masked-scaffold00453-abinit-gene-1.2, snap_masked-scaffold00683-abinit-gene-0.18,
snap_masked-scaffold00800-abinit-gene-0.36, snap_masked-scaffold00884-abinit-gene-0.17, snap_masked-scaffold01164-abinit-gene-0.19, snap_masked-scaffold01255-abinit-gene-0.16, snap_masked-scaffold01354-abinit-gene-0.37, snap_masked-scaffold01559-abinit-gene-0.21, snap_masked-scaffold01559-abinit-gene-0.23, snap_masked-scaffold02352-abinit-gene-0.10, snap_masked-scaffold02358-abinit-gene-0.11, snap_masked-scaffold02531-abinit-gene-0.8, snap_masked-scaffold02550-abinit-gene-0.19, snap_masked-scaffold02567-abinit-gene-0.20, snap_masked-scaffold02737-abinit-gene-0.14, snap_masked-scaffold02806-abinit-gene-0.15, snap_masked-scaffold02975-abinit-gene-0.13, snap_masked-scaffold03004-abinit-gene-0.9, snap_masked-scaffold03613-abinit-gene-0.17, snap_masked-scaffold03710-abinit-gene-0.18, snap_masked-scaffold03803-abinit-gene-0.14, snap_masked-scaffold04137-abinit-gene-0.7, snap_masked-scaffold04236-abinit-gene-0.5, snap_masked-scaffold04247-abinit-gene-0.13, snap_masked-scaffold04559-abinit-gene-0.17, snap_masked-scaffold05122-abinit-gene-0.5, snap_masked-scaffold05930-abinit-gene-0.8,
snap_masked-scaffold05963-abinit-gene-0.3, snap_masked-scaffold05995-abinit-gene-0.10, snap_masked-scaffold06057-abinit-gene-0.8, snap_masked-scaffold06257-abinit-gene-0.6, snap_masked-scaffold06299-abinit-gene-0.5, snap_masked-scaffold06349-abinit-gene-0.10, snap_masked-scaffold06487-abinit-gene-0.8, snap_masked-scaffold06587-abinit-gene-0.8, snap_masked-scaffold06640-abinit-gene-0.9, snap_masked-scaffold06810-abinit-gene-0.15, snap_masked-scaffold07610-abinit-gene-0.4, snap_masked-scaffold07692-abinit-gene-0.15, snap_masked-scaffold07867-abinit-gene-0.7, snap_masked-scaffold08584-abinit-gene-0.10, snap_masked-scaffold08891-abinit-gene-0.5, snap_masked-scaffold09249-abinit-gene-0.11, snap_masked-scaffold09497-abinit-gene-0.1, snap_masked-scaffold09854-abinit-gene-0.4, snap_masked-scaffold11783-abinit-gene-0.4, snap_masked-scaffold12347-abinit-gene-0.8, snap_masked-scaffold12760-abinit-gene-0.10, snap_masked-scaffold12860-abinit-gene-0.3, snap_masked-scaffold13470-abinit-gene-0.8, snap_masked-scaffold14478-abinit-gene-0.2, snap_masked-scaffold16604-abinit-gene-0.1,
snap_masked-scaffold16758-abinit-gene-0.5, snap_masked-scaffold16787-abinit-gene-0.2, snap_masked-scaffold17256-abinit-gene-0.3, snap_masked-scaffold17509-abinit-gene-0.2, snap_masked-scaffold18134-abinit-gene-0.4, snap_masked-scaffold18179-abinit-gene-0.3, snap_masked-scaffold18902-abinit-gene-0.2, snap_masked-scaffold19072-abinit-gene-0.0, snap_masked-scaffold20436-abinit-gene-0.1, snap_masked-scaffold22368-abinit-gene-0.3, snap_masked-scaffold22763-abinit-gene-0.1, snap_masked-scaffold23271-abinit-gene-0.1, snap_masked-scaffold23733-abinit-gene-0.1, snap_masked-scaffold23927-abinit-gene-0.1, snap_masked-scaffold28800-abinit-gene-0.1, snap_masked-scaffold33777-abinit-gene-0.4, snap_masked-scaffold36924-abinit-gene-0.0, snap_masked-scaffold37810-abinit-gene-0.0
